# beta-Lactam resistance - Pelosinus fermentans
KEGG pathway pft01501
Organism: Pelosinus fermentans (Prokaryotes > Bacteria > other Bacillota > Pelosinus)
Derived from the reference map by orthology, which does not show that the pathway is active here.
Class: Human Diseases > Drug resistance: antimicrobial

The beta-lactam antibiotics are the most widely used group of antibiotics, which exert their effect by interfering with the structural crosslinking of peptidoglycans in bacterial cell walls. Over the past decades, a rapid increase in the number of beta-lactam-resistant clinical isolates is observed. Bacterial resistance to beta-lactam antibiotics can be achieved by any of the following strategies: producing inactivating enzymes called beta-lactamases, altering the beta-lactam targets of penicillin-binding proteins (PBPs), reducing transport of beta-lactams into the periplasmic space via changes in porins, and using the mechanisms for exclusion of beta-lactams by way of efflux pumps. Resistance may result from intrinsic properties of organisms, through gene mutations, and through plasmid- and transposon-specified genes.

[Interactions and regulation (reference wiring, genes placed by orthology)]
* Key: -> activation, -| inhibition, => induced expression, =| repressed expression, --- binding, -+- dissociation, ..> indirect effect, -/- lost interaction, ... state change.
* JBW_00297 [ampC] -| beta-Lactam antibiotics
* beta-Lactam antibiotics -| JBW_02254 [mrcA]/JBW_02500 [mrcA]; JBW_04491 [mrdA]/JBW_01732 [mrdA]; the complex of JBW_00127 [acrA] group (JBW_00127 [acrA], JBW_01085 [acrA], JBW_01357 [acrA], JBW_00158 [acrA], JBW_00170 [acrA], JBW_02244 [acrA], JBW_03224 [acrA]) + JBW_00950 [tolC] group (JBW_00950 [tolC], JBW_01084 [tolC], JBW_01116 [tolC], JBW_01199 [tolC], JBW_04646 [tolC])
* beta-Lactam antibiotics -> JBW_04544 [oppA] group (JBW_04544 [oppA], JBW_04539 [oppB], JBW_04540 [oppC], JBW_04541 [oppD], JBW_04542 [oppF]) (indirect effect)
* beta-Lactam antibiotics -> JBW_01263 [blaR1]/JBW_01264 [blaR1]/JBW_01261 [blaR1]
* JBW_01263 [blaR1]/JBW_01264 [blaR1]/JBW_01261 [blaR1] -| JBW_01262 [blaI]
* JBW_01262 [blaI] =| JBW_04543 [penP]/JBW_03185 [penP]
* JBW_03985 [oxa] -| beta-Lactam antibiotics
* JBW_04543 [penP]/JBW_03185 [penP] -| beta-Lactam antibiotics

[Genes]
* JBW_00297: Beta-lactamase [K01467; EC 3.5.2.6]
* JBW_04544: ABC-type transporter, periplasmic subunit [K15580]
* JBW_04539: ABC-type transporter, integral membrane subunit [K15581]
* JBW_04540: ABC-type transporter, integral membrane subunit [K15582]
* JBW_04541: oligopeptide/dipeptide ABC transporter, ATPase subunit [K15583]
* JBW_04542: oligopeptide/dipeptide ABC transporter, ATPase subunit [K10823]
* JBW_01263: Beta-lactamase [K02172]
* JBW_01264: Beta-lactamase [K02172]
* JBW_01261: Beta-lactamase [K02172]
* JBW_01262: transcriptional repressor, CopY family [K02171]
* JBW_04543: hypothetical protein [K17836; EC 3.5.2.6]
* JBW_03185: hypothetical protein [K17836; EC 3.5.2.6]
* JBW_00127: efflux transporter, RND family, MFP subunit [K03585]
* JBW_01085: efflux transporter, RND family, MFP subunit [K03585]
* JBW_01357: efflux transporter, RND family, MFP subunit [K03585]
* JBW_00158: efflux transporter, RND family, MFP subunit [K03585]
* JBW_00170: efflux transporter, RND family, MFP subunit [K03585]
* JBW_02244: efflux transporter, RND family, MFP subunit [K03585]
* JBW_03224: efflux transporter, RND family, MFP subunit [K03585]
* JBW_00950: outer membrane efflux protein [K12340]
* JBW_01084: outer membrane efflux protein [K12340]
* JBW_01116: outer membrane efflux protein [K12340]
* JBW_01199: outer membrane efflux protein [K12340]
* JBW_04646: outer membrane efflux protein [K12340]
* JBW_02254: penicillin-binding protein, 1A family [K05366; EC 2.4.99.28, 3.4.16.4]
* JBW_02500: penicillin-binding protein, 1A family [K05366; EC 2.4.99.28, 3.4.16.4]
* JBW_04491: penicillin-binding protein 2 [K05515; EC 3.4.16.4]
* JBW_01732: penicillin-binding protein 2 [K05515; EC 3.4.16.4]
* JBW_03985: Beta-lactamase [K17838; EC 3.5.2.6]

[Modules complete in this genome]
* beta-Lactam resistance, Bla system (M00627)
